Organism: Verticillium alfalfae VaMs.102. Proteins placed by automatic annotation (unreviewed entries).

Sub-pathway: L-tryptophan from chorismate
Step 4 of 5: indole-3-glycerol-phosphate synthase (EC 4.1.1.48); phosphoribosylanthranilate isomerase (EC 5.3.1.24); anthranilate synthase (EC 4.1.3.27). Genes: VDBG_06681 (C9SP56)
  1-(2-carboxyphenylamino)-1-deoxy-D-ribulose 5-phosphate + H(+) = (1S,2R)-1-C-(indol-3-yl)glycerol 3-phosphate + CO2 + H2O [RHEA:23476]
  N-(5-phospho-beta-D-ribosyl)anthranilate = 1-(2-carboxyphenylamino)-1-deoxy-D-ribulose 5-phosphate [RHEA:21540]
  chorismate + L-glutamine = anthranilate + pyruvate + L-glutamate + H(+) [RHEA:21732]
Step 5 of 5: tryptophan synthase (EC 4.2.1.20). Genes: VDBG_04023 (C9SFC8)
  (1S,2R)-1-C-(indol-3-yl)glycerol 3-phosphate + L-serine = D-glyceraldehyde 3-phosphate + L-tryptophan + H2O [RHEA:10532]

Pathway: L-tryptophan biosynthesis (amino-acid biosynthesis) in Verticillium alfalfae VaMs.102.
